L-valine biosynthesis in Cryobacterium melibiosiphilum

Class: Amino-acid biosynthesis. Proteins placed by automatic annotation (unreviewed entries).

Sub-pathway: L-valine from pyruvate
Step 1 of 4: acetolactate synthase (EC 2.2.1.6). Genes: D6T64_21825 (A0A3A5M7T1), ilvN (D6T64_21820, A0A3A5MJK2)
  2 pyruvate + H(+) = (2S)-2-acetolactate + CO2 [RHEA:25249]
Step 2 of 4: ketol-acid reductoisomerase (NADP(+)) (EC 1.1.1.86); ketol-acid reductoisomerase [NAD(P)(+)] (EC 1.1.1.383). Genes: ilvC (D6T64_21815, A0A3A5MAB4)
  (2R)-2,3-dihydroxy-3-methylbutanoate + NADP(+) = (2S)-2-acetolactate + NADPH + H(+) [RHEA:22068]
  (2R,3R)-2,3-dihydroxy-3-methylpentanoate + NADP(+) = (S)-2-ethyl-2-hydroxy-3-oxobutanoate + NADPH + H(+) [RHEA:13493]
Step 3 of 4: dihydroxy-acid dehydratase (EC 4.2.1.9). Genes: ilvD (D6T64_21830, A0A3A5MGV2)
  (2R)-2,3-dihydroxy-3-methylbutanoate = 3-methyl-2-oxobutanoate + H2O [RHEA:24809]
  (2R,3R)-2,3-dihydroxy-3-methylpentanoate = (S)-3-methyl-2-oxopentanoate + H2O [RHEA:27694]
Step 4 of 4: branched-chain-amino-acid transaminase (EC 2.6.1.42). Genes: D6T64_21730 (A0A3A5MDU0)
  L-isoleucine + 2-oxoglutarate = (S)-3-methyl-2-oxopentanoate + L-glutamate [RHEA:24801]
  L-valine + 2-oxoglutarate = 3-methyl-2-oxobutanoate + L-glutamate [RHEA:24813]
  L-leucine + 2-oxoglutarate = 4-methyl-2-oxopentanoate + L-glutamate [RHEA:18321]
